Pathway: Propanoate metabolism - Rhodococcus antarcticus
KEGG pathway rant00640
Organism: Rhodococcus antarcticus (Prokaryotes > Bacteria > Actinomycetota > Rhodococcus)
Genes are placed on KEGG's reference pathway by orthology. The organism may not use every step.
Class: Metabolism > Carbohydrate metabolism

## Propanoyl-CoA metabolism, propanoyl-CoA => succinyl-CoA (module M00741, complete in this genome)
Step 1: Propanoyl-CoA => (S)-Methylmalonyl-CoA. ATP + Propanoyl-CoA + HCO3- <=> ADP + Orthophosphate + (S)-Methylmalonyl-CoA (R01859, EC 6.4.1.3). Catalysed by acetyl-CoA/propionyl-CoA/long-chain acyl-CoA carboxylase, biotin carboxylase, biotin carboxyl carrier protein: RHODO2019_03250; acetyl-CoA/propionyl-CoA carboxylase carboxyl transferase subunit: RHODO2019_10685; propionyl-CoA/long-chain acyl-CoA carboxylase carboxyl transferase subunit: RHODO2019_03280; acyl-CoA carboxylase epsilon subunit: RHODO2019_03275.
Step 2: (S)-Methylmalonyl-CoA <=> (R)-Methylmalonyl-CoA. (R)-Methylmalonyl-CoA <=> (S)-Methylmalonyl-CoA (R02765, EC 5.1.99.1). Catalysed by methylmalonyl-CoA/ethylmalonyl-CoA epimerase: mce (RHODO2019_03965).
Step 3: (R)-Methylmalonyl-CoA <=> Succinyl-CoA (R00833, EC 5.4.99.2). Catalysed by methylmalonyl-CoA mutase: RHODO2019_02905, scpA (RHODO2019_02910).

## Further reactions
- Propenoyl-CoA <=> 3-Hydroxypropionyl-CoA. 3-Hydroxypropionyl-CoA <=> Propenoyl-CoA + H2O (R03045, EC 4.2.1.17). Catalysed by enoyl-CoA hydratase: RHODO2019_02045; 3-hydroxyacyl-CoA dehydrogenase / enoyl-CoA hydratase / 3-hydroxybutyryl-CoA epimerase: RHODO2019_05760.
- 3-Oxopropanoate => Acetyl-CoA. 3-Oxopropanoate + CoA + NAD+ <=> Acetyl-CoA + CO2 + NADH + H+ (R00705, EC 1.2.1.18, 1.2.1.27). Catalysed by malonate-semialdehyde dehydrogenase (acetylating) / methylmalonate-semialdehyde dehydrogenase: RHODO2019_16630.
- 3-Oxopropanoate => Acetyl-CoA. 3-Oxopropanoate + CoA + NADP+ <=> Acetyl-CoA + CO2 + NADPH + H+ (R00706, EC 1.2.1.18). Catalysed by malonate-semialdehyde dehydrogenase (acetylating) / methylmalonate-semialdehyde dehydrogenase: RHODO2019_16630.
- Propanoyl-CoA <=> Propionyladenylate. Propionyladenylate + CoA <=> AMP + Propanoyl-CoA (R00926, EC 6.2.1.1). Catalysed by acetyl-CoA synthetase: acs (RHODO2019_11400), RHODO2019_13070, acs (RHODO2019_15220).
- Propionyladenylate <=> Propanoate. ATP + Propanoate <=> Diphosphate + Propionyladenylate (R01354, EC 6.2.1.1). Catalysed by acetyl-CoA synthetase: acs, RHODO2019_13070.
- Thiamin diphosphate + 2-Oxobutanoate => 2-(alpha-Hydroxypropyl)thiamine diphosphate. 2-Oxobutanoate + Thiamin diphosphate <=> 2-(alpha-Hydroxypropyl)thiamine diphosphate + CO2 (R10996, EC 1.2.4.4). Catalysed by 2-oxoisovalerate dehydrogenase E1 component subunit alpha: pdhA (RHODO2019_17720); 2-oxoisovalerate dehydrogenase E1 component subunit beta: RHODO2019_17725.
- 2-(alpha-Hydroxypropyl)thiamine diphosphate + Enzyme N6-(lipoyl)lysine <=> Enzyme N6-(S-propyldihydrolipoyl)lysine + Thiamin diphosphate (R10997, EC 1.2.4.4). Catalysed by 2-oxoisovalerate dehydrogenase E1 component subunit alpha: pdhA; 2-oxoisovalerate dehydrogenase E1 component subunit beta: RHODO2019_17725.
- Enzyme N6-(S-propyldihydrolipoyl)lysine => Enzyme N6-(dihydrolipoyl)lysine + Propanoyl-CoA. Propanoyl-CoA + Enzyme N6-(dihydrolipoyl)lysine <=> CoA + Enzyme N6-(S-propyldihydrolipoyl)lysine (R10998, EC 2.3.1.168). Catalysed by 2-oxoisovalerate dehydrogenase E2 component (dihydrolipoyl transacylase): RHODO2019_17730.
- Enzyme N6-(dihydrolipoyl)lysine => Enzyme N6-(lipoyl)lysine. Enzyme N6-(dihydrolipoyl)lysine + NAD+ <=> Enzyme N6-(lipoyl)lysine + NADH + H+ (R07618, EC 1.8.1.4). Catalysed by dihydrolipoyl dehydrogenase: lpdA (RHODO2019_10195).
- Propanoate <=> Propanoyl phosphate. ATP + Propanoate <=> ADP + Propanoyl phosphate (R01353, EC 2.7.2.1). Catalysed by acetate kinase: RHODO2019_08640.
- Acetyl-CoA => Malonyl-CoA. ATP + Acetyl-CoA + HCO3- <=> ADP + Orthophosphate + Malonyl-CoA (R00742, EC 6.4.1.2). Catalysed by acetyl-CoA carboxylase biotin carboxyl carrier protein: RHODO2019_03660; acetyl-CoA/propionyl-CoA/long-chain acyl-CoA carboxylase, biotin carboxylase, biotin carboxyl carrier protein: RHODO2019_03250; acetyl-CoA/propionyl-CoA carboxylase carboxyl transferase subunit: RHODO2019_10685.
- (S)-Methylmalonate semialdehyde => Propanoyl-CoA. (S)-Methylmalonate semialdehyde + CoA + NAD+ <=> Propanoyl-CoA + CO2 + NADH + H+ (R00935, EC 1.2.1.27). Catalysed by malonate-semialdehyde dehydrogenase (acetylating) / methylmalonate-semialdehyde dehydrogenase: RHODO2019_16630.
- Succinate <=> Succinyl-CoA. ATP + Succinate + CoA <=> ADP + Orthophosphate + Succinyl-CoA (R00405, EC 6.2.1.5). Catalysed by succinyl-CoA synthetase alpha subunit: sucD (RHODO2019_02660); succinyl-CoA synthetase beta subunit: sucC (RHODO2019_02655).

## Modules complete in this genome
- Propanoyl-CoA metabolism, propanoyl-CoA => succinyl-CoA (M00741)
